Phenylpropanoid biosynthesis in Coccidioides posadasii (strain C735)
Subsystem of Path2Models BMID000000140573, a genome-scale metabolic model of Coccidioides posadasii (strain C735). It holds 1 reaction and 2 genes.
The model assigns no subsystems; reactions are grouped by the KEGG pathway of their KEGG reaction, so a group may be only a fragment of its pathway. Arrows are two-way because the pipeline did not curate directions.

- H2O + cis-beta-D-glucosyl-2-hydroxycinnamate <-> cis-2-coumarate + D-glucopyranose in the intracellular. beta-D-Glucosyl-2-coumarinate glucohydrolase (EC 3.2.1.21), encoded by CPC735_004560 or CPC735_012240.

Genes: CPC735_004560, CPC735_012240